phytol degradation in Undaria pinnatifida
Subsystem of phaeogem Undaria pinnatifida, a genome-scale metabolic model of Undaria pinnatifida. It holds 4 reactions and 45 genes.

1. phytol dehydrogenase
   phytol + NAD+ -> phytenal + NADH + H+  (cytosol)
   Genes: (UNPIN2812CG0010 and UNPIN1120CG0040) or (UNPIN0889CG0020) or (UNPIN0250CG0020) or (UNPIN0280CG0070) or (UNPIN2812CG0010 and UNPIN1120CG0030 and UNPIN2893CG0010 and UNPIN2591CG0010 and UNPIN0460CG0010 and UNPIN1120CG0040) or (UNPIN0889CG0010 and UNPIN0889CG0020) or (UNPIN0889CG0010) or (UNPIN0460CG0010) or (UNPIN0018CG0230) or (UNPIN0566CG0030) or (UNPIN0053CG0130)

2. aldehyde dehydrogenase (NAD+)
   phytenal + NAD+ + H2O -> phytenate + NADH + 2 H+  (cytosol)
   Genes: (UNPIN2640CG0030 and UNPIN1050CG0010 and UNPIN2640CG0020 and UNPIN1122CG0080) or (UNPIN0272CG0170 and UNPIN0266CG0050) or (UNPIN0767CG0040) or (UNPIN1322CG0080) or (UNPIN0024CG0650) or (UNPIN1050CG0010 and UNPIN1122CG0080) or (UNPIN0571CG0070) or (UNPIN0017CG0270) or (UNPIN1082CG0020 and UNPIN0093CG0010) or (UNPIN0266CG0050) or (UNPIN0272CG0170) or (UNPIN0301CG0030) or (UNPIN1122CG0080) or (UNPIN0031CG0550) or (UNPIN1050CG0010) or (UNPIN0464CG0010) or (UNPIN2640CG0020)

3. phytenoyl-CoA synthetase
   phytenate + ATP + CoA -> phytenoyl-CoA + AMP + diphosphate  (cytosol)
   Genes: (UNPIN0436CG0010) or (UNPIN1217CG0030) or (UNPIN0034CG0390) or (UNPIN0837CG0010) or (UNPIN0034CG0380) or (UNPIN0298CG0030) or (UNPIN0024CG0380) or (UNPIN0430CG0090) or (UNPIN0259CG0150) or (UNPIN0034CG0400) or (UNPIN0298CG0020)

4. RXN66-482
   phytenoyl-CoA + NADPH + H+ -> phytanoyl-CoA + NADP+  (cytosol)
   Genes: (UNPIN0297CG0150) or (UNPIN3865CG0010 and UNPIN2493CG0010) or (UNPIN0297CG0160) or (UNPIN0297CG0160 and UNPIN0297CG0150) or (UNPIN0051CG0310) or (UNPIN2493CG0010)

Genes: UNPIN2812CG0010, UNPIN1120CG0040, UNPIN0889CG0020, UNPIN0250CG0020, UNPIN0280CG0070, UNPIN1120CG0030, UNPIN2893CG0010, UNPIN2591CG0010, UNPIN0460CG0010, UNPIN0889CG0010, UNPIN0018CG0230, UNPIN0566CG0030, UNPIN0053CG0130, UNPIN2640CG0030, UNPIN1050CG0010, UNPIN2640CG0020, UNPIN1122CG0080, UNPIN0272CG0170, UNPIN0266CG0050, UNPIN0767CG0040, UNPIN1322CG0080, UNPIN0024CG0650, UNPIN0571CG0070, UNPIN0017CG0270, UNPIN1082CG0020, UNPIN0093CG0010, UNPIN0301CG0030, UNPIN0031CG0550, UNPIN0464CG0010, UNPIN0436CG0010, UNPIN1217CG0030, UNPIN0034CG0390, UNPIN0837CG0010, UNPIN0034CG0380, UNPIN0298CG0030, UNPIN0024CG0380, UNPIN0430CG0090, UNPIN0259CG0150, UNPIN0034CG0400, UNPIN0298CG0020, UNPIN0297CG0150, UNPIN3865CG0010, UNPIN2493CG0010, UNPIN0297CG0160, UNPIN0051CG0310